A KEGG organism pathway
Organism: Acididesulfobacillus acetoxydans (Prokaryotes > Bacteria > Clostridia > Acididesulfobacillus)
Genes are placed on KEGG's reference pathway by orthology. The organism may not use every step.

## Genes
DEACI_1534: phosphopyruvate hydratase [K01689; EC 4.2.1.11]
DEACI_0305: phosphopyruvate hydratase [K01689; EC 4.2.1.11]
DEACI_3211: polyribonucleotide nucleotidyltransferase [K00962; EC 2.7.7.8]
DEACI_3170: Superfamilies 1 and 2 helicase C-terminal domain protein [K05592; EC 5.6.2.7]
DEACI_1288: ATP-dependent DNA helicase RecQ, zinc-binding domain protein [K03654; EC 5.6.2.4]
DEACI_3167: HD/PDEase domain protein [K18682; EC 3.1.-.-]
DEACI_3197: Metallo-beta-lactamase superfamily [K12574; EC 3.1.-.-]
DEACI_1909: 6-phosphofructokinase [K00850; EC 2.7.1.11]
DEACI_0004: Heat shock protein 70kD, peptide-binding domain [K04043]
DEACI_1390: GroEL-like equatorial domain protein [K04077; EC 5.6.1.7]
DEACI_2609: RNA-binding protein Hfq [hfq] [K03666]

The pathway described above: RNA degradation - Acididesulfobacillus acetoxydans
KEGG pathway aacx03018
Class: Genetic Information Processing > Folding, sorting and degradation
